Transport in Methylocystis parvus OBBP
Subsystem of EMBL GEMs Methylocystis parvus OBBP, a genome-scale metabolic model of Methylocystis parvus OBBP. It holds 51 reactions and 44 genes.
The model file names no subsystems; reactions are grouped by the subsystem or pathway that their identifiers have in BiGG, VMH, KEGG or MetaCyc, so a group may be only a fragment of its pathway.

- H+ [extracellular space] + 2-Phosphoglycolate [extracellular space] <-> 2-Phosphoglycolate [cytosol] + H+ [cytosol]. 2 Phosphoglycolate transport inout via proton symport, no gene assigned.
- 4-Hydroxy-L-threonine [extracellular space] <-> 4-Hydroxy-L-threonine [periplasm]. 4-hydroxy-L-threonine transport, encoded by WP_016921592.1.
- ATP [cytosol] + Calcium [cytosol] + H2O [cytosol] -> ADP [cytosol] + H+ [cytosol] + Phosphate [cytosol] + Calcium [extracellular space]. Calcium efflux  via ABC system (EC 3.6.3, 3.6.3.8), encoded by WP_016917815.1.
- Calcium [cytosol] + H+ [extracellular space] <-> H+ [cytosol] + Calcium [extracellular space]. Calcium transport inout via proton antiporter, encoded by WP_016919133.1.
- ATP [cytosol] + Cadmium [cytosol] + H2O [cytosol] -> ADP [cytosol] + H+ [cytosol] + Phosphate [cytosol] + Cadmium [extracellular space]. Cadmium transport out via ABC system (EC 3.6.3.46), encoded by WP_016919274.1 or WP_016920815.1.
- Cadmium [cytosol] + H+ [extracellular space] + Potassium [extracellular space] -> H+ [cytosol] + Potassium [cytosol] + Cadmium [extracellular space]. Cadminum transport out via antiport, encoded by WP_016919957.1.
- ATP [cytosol] + H2O [cytosol] + Choline sulfate [extracellular space] -> ADP [cytosol] + H+ [cytosol] + Phosphate [cytosol] + Choline sulfate [cytosol]. Choline sulfate transport in via ABC system, no gene assigned.
- Citrate [extracellular space] + H+ [extracellular space] + Nickel [extracellular space] -> Citrate [cytosol] + H+ [cytosol] + Nickel [cytosol]. Citrate transport in via Ni complex, no gene assigned.
- Co2+ [cytosol] <-> Co2+ [extracellular space]. Cobalt (Co+2) transport via diffusion (extracellular to cytoplasm), encoded by WP_016917886.1.
- H+ [extracellular space] + Chromate [cytosol] -> H+ [cytosol] + Chromate [extracellular space]. Chromate transport out via proton antiport, encoded by WP_016917689.1.
- ATP [cytosol] + Cu2+ [cytosol] + H2O [cytosol] -> ADP [cytosol] + H+ [cytosol] + Phosphate [cytosol] + Cu2+ [extracellular space]. Copper export via ATPase (EC 3.6.3.4), encoded by WP_040579436.1 or WP_081495739.1.
- Cys-Gly [extracellular space] + H+ [extracellular space] -> Cys-Gly [cytosol] + H+ [cytosol]. Cys Gly transport in via symport, no gene assigned.
- Dodecanoate (n-C12:0) [periplasm] + H+ [periplasm] -> Dodecanoate (n-C12:0) [cytosol] + H+ [cytosol]. Dodecanoate transport via proton symport, encoded by F7D14_RS21670 [WP_016920685_1].
- 1-deoxy-D-xylulose [extracellular space] <-> 1-deoxy-D-xylulose [periplasm]. 1-deoxy-d-xyluose transport, encoded by WP_016921592.1.
- 2 Phosphate [cytosol] + D-Fructose 6-phosphate [extracellular space] -> D-Fructose 6-phosphate [cytosol] + 2 Phosphate [extracellular space]. Fructose 6 phosphate transport via phosphate antiport, no gene assigned.
- ATP [cytosol] + H2O [cytosol] + Fe2+ [extracellular space] -> ADP [cytosol] + Fe2+ [cytosol] + H+ [cytosol] + Phosphate [cytosol]. Iron (II) transport via ABC system, encoded by WP_016921683.1.
- ATP [cytosol] + H2O [cytosol] + Fe3+ [extracellular space] -> ADP [cytosol] + Fe3+ [cytosol] + H+ [cytosol] + Phosphate [cytosol]. Iron (III) transport via ABC system (EC 3.6.3.30), encoded by (WP_016920307.1 and WP_016920309.1 and WP_016921216.1) or (WP_016920307.1 and WP_016920309.1 and WP_026016125.1) or (WP_016920309.1 and WP_016920375.1 and WP_016921216.1) or (WP_016920309.1 and WP_016920375.1 and WP_026016125.1) or (WP_016920309.1 and WP_016921216.1 and WP_016921217.1) or (WP_016920309.1 and WP_016921217.1 and WP_026016125.1).
- Fe3+ [extracellular space] -> Fe3+ [cytosol]. Ferric iron uptake, plasma membrane, encoded by WP_016917782.1.
- Phosphoenolpyruvate [cytosol] + D-Fructose [extracellular space] -> D-Fructose 1-phosphate [cytosol] + Pyruvate [cytosol]. D-fructose transport via PEP:Pyr PTS, encoded by WP_016918563.1 or (WP_016917700.1 and WP_016918563.1 and WP_026016528.1).
- D-Galactose [extracellular space] + H+ [extracellular space] -> D-Galactose [cytosol] + H+ [cytosol]. D galactose transport in via proton symport, no gene assigned.
- Glycine betaine [extracellular space] + H+ [extracellular space] <-> Glycine betaine [cytosol] + H+ [cytosol]. Glycine betaine transport via proton symport, reversible, no gene assigned.
- Glycogen [extracellular space] -> Glycogen [cytosol]. Glycogen transport in, no gene assigned.
- Carbonic acid [extracellular space] <-> Carbonic acid [cytosol]. H2CO3TP, no gene assigned.
- H+ [extracellular space] + 4-Hydroxyphenylacetate [extracellular space] <-> H+ [cytosol] + 4-Hydroxyphenylacetate [cytosol]. Ydroxyphenylacetate transport in via proton symporter, encoded by WP_016922072.1.
- Indole 3 acetaldehyde [cytosol] <-> Indole 3 acetaldehyde [extracellular space]. Indoleacetaldehyde transport  extracellular, no gene assigned.
- H+ [extracellular space] + Myo-Inositol [extracellular space] <-> H+ [cytosol] + Myo-Inositol [cytosol]. Inositol transport in via proton symport, no gene assigned.
- ATP [cytosol] + H2O [cytosol] + Potassium [extracellular space] -> ADP [cytosol] + H+ [cytosol] + Potassium [cytosol] + Phosphate [cytosol]. Potassium ABC transporter (EC 3.6.3.12), encoded by WP_016918174.1 and WP_016918175.1 and WP_016918176.1.
- Potassium [extracellular space] -> Potassium [cytosol]. Potassium transport via uniport (facilitated diffusion), encoded by WP_016921966.1.
- ATP [cytosol] + H2O [cytosol] + L-Cysteate [extracellular space] -> ADP [cytosol] + H+ [cytosol] + Phosphate [cytosol] + L-Cysteate [cytosol]. Cysteate transport via ABC system, encoded by WP_016920402.1 and WP_016921401.1 and WP_020372452.1.
- H+ [periplasm] + L-Malate [periplasm] <-> H+ [cytosol] + L-Malate [cytosol]. Malate transport via diffusion (periplasm to cytosol), no gene assigned.
- H+ [extracellular space] + D-Mannose 1-phosphate [extracellular space] <-> H+ [cytosol] + D-Mannose 1-phosphate [cytosol]. MAN1P transport inout via proton symport, no gene assigned.
- Phosphoenolpyruvate [cytosol] + D-Mannose [extracellular space] -> D-Mannose 6-phosphate [cytosol] + Pyruvate [cytosol]. D-mannose transport via PEP:Pyr PTS, encoded by WP_016917700.1 and WP_016918563.1 and WP_026016528.1.
- Magnesium [extracellular space] -> Magnesium [cytosol]. Magnesium transport in/out via permease (no H+), encoded by WP_016917811.1 or WP_016917886.1 or WP_026016253.1.
- H+ [extracellular space] + Mn2+ [extracellular space] -> H+ [cytosol] + Mn2+ [cytosol]. Manganese transport in via proton symport, encoded by WP_016920158.1.
- ATP [cytosol] + H2O [cytosol] + Methanesulfonate [extracellular space] -> ADP [cytosol] + H+ [cytosol] + Methanesulfonate [cytosol] + Phosphate [cytosol]. Methanesulfonate transport via ABC system, encoded by WP_016920402.1 and WP_016921401.1 and WP_020372452.1.
- Sodium [cytosol] + 2 H+ [extracellular space] -> 2 H+ [cytosol] + Sodium [extracellular space]. Sodium proton antiporter (H:NA is 2), encoded by WP_016921291.1.
- H+ [periplasm] + Undecaprenyl diphosphate galactose-rhamnose-mannose-abequose-acetyl [cytosol] -> H+ [cytosol] + Undecaprenyl diphosphate galactose-rhamnose-mannose-abequose-acetyl [periplasm]. O-antigen unit (O5) translocase, no gene assigned.
- Undecaprenyl diphosphate galactose-rhamnose-mannose-abequose-acetyl [periplasm] -> Undecaprenyl diphosphate galactose-rhamnose-mannose-abequose-acetyl [extracellular space]. O-antigen unit (O5) translocase, no gene assigned.
- Phthiocerol dimycocerosate A (Mtb) [cytosol] -> Phthiocerol dimycocerosate A (Mtb) [extracellular space]. Pdima translocase, no gene assigned.
- ATP [cytosol] + H2O [cytosol] + Phosphate [extracellular space] -> ADP [cytosol] + H+ [cytosol] + 2 Phosphate [cytosol]. Phosphate transport via ABC system (EC 3.6.3.27), encoded by WP_016921714.1 and WP_016921715.1 and WP_016921716.1 and WP_016921717.1.
- 3 Sodium [extracellular space] + Phosphate [extracellular space] -> 3 Sodium [cytosol] + Phosphate [cytosol]. Phosphate transport in/out via three Na+ symporter, encoded by WP_016918103.1.
- ATP [cytosol] + H2O [cytosol] + Putrescine [extracellular space] -> ADP [cytosol] + H+ [cytosol] + Phosphate [cytosol] + Putrescine [cytosol]. Putrescine transport via ABC system (EC 3.6.3.31), encoded by WP_016918413.1 and WP_016920935.1 and WP_016920936.1 and WP_016920938.1.
- H+ [extracellular space] + Sulfate [extracellular space] -> H+ [cytosol] + Sulfate [cytosol]. Sulfate transport in via proton symport, encoded by WP_016920811.1.
- Sulfur [extracellular space] <-> Sulfur [cytosol]. Sulfur diffusion, spontaneous (no gene).
- Succinate [cytosol] + L-tartrate [extracellular space] <-> L-tartrate [cytosol] + Succinate [extracellular space]. Tartrate/succinate antiporter, encoded by WP_016922072.1.
- ATP [cytosol] + H2O [cytosol] + Taurine [extracellular space] -> ADP [cytosol] + H+ [cytosol] + Phosphate [cytosol] + Taurine [cytosol]. Taurine transport via ABC system (EC 3.6.3.36), encoded by WP_016920402.1 and WP_016921401.1 and WP_020372452.1.
- Phosphoenolpyruvate [cytosol] + Trehalose [extracellular space] -> Pyruvate [cytosol] + Alpha,alpha'-Trehalose 6-phosphate [cytosol]. Trehalose transport via PEP:Pyr PTS (EC 2.7.1.69), no gene assigned.
- H+ [periplasm] + Tetradecanoate (n-C14:0) [periplasm] -> H+ [cytosol] + Tetradecanoate (n-C14:0) [cytosol]. Tetradecanoate transport via proton symport, encoded by F7D14_RS21670 [WP_016920685_1].
- H+ [extracellular space] + Urate [extracellular space] <-> H+ [cytosol] + Urate [cytosol]. Urate permease, no gene assigned.
- Citrate [extracellular space] + H+ [extracellular space] + Zinc [extracellular space] -> Citrate [cytosol] + H+ [cytosol] + Zinc [cytosol]. Citrate transport in via Zn complex, no gene assigned.
- Zinc [cytosol] + H+ [extracellular space] + Potassium [extracellular space] -> H+ [cytosol] + Potassium [cytosol] + Zinc [extracellular space]. Zinc transport out via antiport, encoded by WP_016919957.1.